One subsystem of EMBL GEMs Aureimonas jatrophae L7 484 KACC 16230 DSM 25025, a genome-scale metabolic model of Aureimonas jatrophae L7 484 KACC 16230 DSM 25025: 3 reactions and 4 genes.
The model file names no subsystems; reactions are grouped by the subsystem or pathway that their identifiers have in BiGG, VMH, KEGG or MetaCyc, so a group may be only a fragment of its pathway.

1. Glycerol-3-phosphate dehydrogenase (FAD), EC 1.1.99.5
   FAD + Glycerol 3-phosphate -> Dihydroxyacetone phosphate + FADH2  (cytosol)
   Genes: WP_090674757.1

2. Inositol 2-dehydrogenase, EC 1.1.1.18
   Myo-Inositol + NAD+ -> H+ + NADH + 2-Inosose  (cytosol)
   Genes: WP_090667431.1 or WP_090667962.1

3. Pyruvate,phosphate dikinase., EC 2.7.9.1
   ATP + Phosphate + Pyruvate -> AMP + H+ + Phosphoenolpyruvate + Diphosphate  (cytosol)
   Genes: WP_090672089.1

Genes: WP_090674757.1, WP_090667431.1, WP_090667962.1, WP_090672089.1

Subsystem: Central Metabolism